IMP biosynthesis via de novo pathway in Diacronema lutheri

Class: Purine metabolism. Proteins placed by automatic annotation (unreviewed entries).

Sub-pathway: 5-amino-1-(5-phospho-D-ribosyl)imidazole-4-carboxylate from 5-amino-1-(5-phospho-D-ribosyl)imidazole (carboxylase route)
Step 1 of 1: phosphoribosylaminoimidazole carboxylase (EC 4.1.1.21). Genes: KFE25_013690 (A0A8J6CBD8)
  5-amino-1-(5-phospho-D-ribosyl)imidazole-4-carboxylate + H(+) = 5-amino-1-(5-phospho-beta-D-ribosyl)imidazole + CO2 [RHEA:10792]

Sub-pathway: 5-amino-1-(5-phospho-D-ribosyl)imidazole-4-carboxamide from 5-amino-1-(5-phospho-D-ribosyl)imidazole-4-carboxylate
Step 1 of 2: phosphoribosylaminoimidazolesuccinocarboxamide synthase (EC 6.3.2.6). Genes: KFE25_000210 (A0A8J5XLT7)
  5-amino-1-(5-phospho-D-ribosyl)imidazole-4-carboxylate + L-aspartate + ATP = (2S)-2-[5-amino-1-(5-phospho-beta-D-ribosyl)imidazole-4-carboxamido]succinate + ADP + phosphate + 2 H(+) [RHEA:22628]
Step 2 of 2: adenylosuccinate lyase (EC 4.3.2.2). Genes: KFE25_000424 (A0A8J6CGW5)
  N(6)-(1,2-dicarboxyethyl)-AMP = fumarate + AMP [RHEA:16853]
  (2S)-2-[5-amino-1-(5-phospho-beta-D-ribosyl)imidazole-4-carboxamido]succinate = 5-amino-1-(5-phospho-beta-D-ribosyl)imidazole-4-carboxamide + fumarate [RHEA:23920]

Not placed at a step:
Other members. Genes: KFE25_003312 (A0A8J5XHG7), KFE25_003656 (A0A8J5XHI0), KFE25_010374 (A0A8J6C776), KFE25_002008 (A0A8J6C989), KFE25_010373 (A0A8J6CCJ3), KFE25_008513 (A0A8J6CCP7)
